A KEGG organism pathway
Organism: Microbacterium aurantiacum (Prokaryotes > Bacteria > Actinomycetota > Microbacterium)
Projected from a reference pathway through KEGG orthologs, so not all of it need apply to this organism.
Only part of this genome's gene assignments is listed here.

## Genes
  A8L33_11240: DNA ligase (NAD(+)) LigA [K01972; EC 6.5.1.2]
  A8L33_09235: DNA polymerase III subunit alpha [K02337; EC 2.7.7.7]
  A8L33_03785: DNA polymerase III subunit beta [K02338; EC 2.7.7.7]
  A8L33_10815: DNA polymerase III subunit delta [K02340; EC 2.7.7.7]
  A8L33_13745: DNA polymerase III subunit delta' [K02341; EC 2.7.7.7]
  A8L33_09635: DNA polymerase III subunit epsilon [K02342; EC 2.7.7.7]
  A8L33_12340: DNA polymerase III subunit epsilon [K02342; EC 2.7.7.7]
  A8L33_13875: DNA polymerase III, subunit gamma and tau [K02343; EC 2.7.7.7]
  A8L33_03590: single-stranded DNA-binding protein [K03111]
  A8L33_11155: hypothetical protein [K03111]
  A8L33_12385: exodeoxyribonuclease VII large subunit [K03601; EC 3.1.11.6]
  A8L33_12390: exodeoxyribonuclease VII small subunit [K03602; EC 3.1.11.6]
  A8L33_06820: ATP-dependent DNA helicase PcrA [K03657; EC 5.6.2.4]
  A8L33_11995: ATP-dependent DNA helicase [K03657; EC 5.6.2.4]

Name of this pathway: Mismatch repair - Microbacterium aurantiacum
KEGG pathway mcw03430
Class: Genetic Information Processing > Replication and repair

DNA mismatch repair (MMR) is a highly conserved biological pathway that plays a key role in maintaining genomic stability. MMR corrects DNA mismatches generated during DNA replication, thereby preventing mutations from becoming permanent in dividing cells. MMR also suppresses homologous recombination and was recently shown to play a role in DNA damage signaling. Defects in MMR are associated with genome-wide instability, predisposition to certain types of cancer including HNPCC, resistance to certain chemotherapeutic agents, and abnormalities in meiosis and sterility in mammalian systems. The Escherichia coli MMR pathway has been extensively studied and is well characterized. In E. coli, the mismatch-activated MutS-MutL-ATP complex licenses MutH to incise the nearest unmethylated GATC sequence. UvrD and an exonuclease generate a gap. This gap is filled by pol III and DNA ligase. The GATC sites are then methylated by Dam. Several human MMR proteins have been identified based on their homology to E. coli MMR proteins. These include human homologs of MutS and MutL. Although E. coli MutS and MutL proteins are homodimers, human MutS and MutL homologs are heterodimers. The role of hemimethylated dGATC sites as a signal for strand discrimination is not conserved from E. coli to human. Human MMR is presumed to be nick-directed in vivo, and is thought to discriminate daughter and template strands using a strand-specific nick.
